L-glutamate biosynthesis via GLT pathway in Tolypocladium paradoxum

Class: Amino-acid biosynthesis. Proteins placed by automatic annotation (unreviewed entries).

Sub-pathway: L-glutamate from 2-oxoglutarate and L-glutamine (NAD(+) route)
Step 1 of 1: glutamate synthase (NADH) (EC 1.4.1.14). Genes: TPAR_01416 (A0A2S4L7F8)
  2 L-glutamate + NAD(+) = L-glutamine + 2-oxoglutarate + NADH + H(+) [RHEA:13753]
